Organism: Ceratophyllum demersum
Source: MapMan bin assignment (PLAZA 5.0)

Genes assigned to this bin (3):
- CDE05G3587
- CDE07G1781
- CDE11G1152

MapMan bin: Protein modification > glycosylation > N-linked glycosylation > paucimannosidic N-glycan formation > beta-N-acetylhexosaminidase (HEXO)
Identifier: 18.1.1.7.1
Parent bin: Protein modification > glycosylation > N-linked glycosylation > paucimannosidic N-glycan formation
